One subsystem of EMBL GEMs Geodermatophilus soli DSM 45843, a genome-scale metabolic model of Geodermatophilus soli DSM 45843: 3 reactions and 3 genes.
The model file names no subsystems; reactions are grouped by the subsystem or pathway that their identifiers have in BiGG, VMH, KEGG or MetaCyc, so a group may be only a fragment of its pathway.

- CoA + H2O => 2 H+ + Pantetheine 4'-phosphate + Adenosine 3',5'-bisphosphate in the cytosol. Acyl Carrier Protein Synthase (EC 3.6.1.-), encoded by WP_091246414.1.
- 2-C-methyl-D-erythritol 2,4-cyclodiphosphate + H+ + Ferredoxin (reduced form 4:2) => 1-hydroxy-2-methyl-2-(E)-butenyl 4-diphosphate + H2O + Ferredoxin (oxidized form 4:2) in the cytosol. 2C-methyl-D-erythritol 2,4 cyclodiphosphate dehydratase, encoded by WP_091243197.1.
- D-4'-Phosphopantothenate + CTP + L-Cysteine => N-((R)-4-Phosphopantothenoyl)-L-cysteine + CDP + H+ + Phosphate in the cytosol. Phosphopantothenate-cysteine ligase (EC 6.3.2.5), encoded by WP_091245207.1.

Subsystem: Vitamins and Cofactor Biosynthesis